Carbohydrate-active enzymes of one genome, by CAZy family (locus or protein name [GenBank protein]).
Glycoside Hydrolases (GH) in 14 proteins; GlycosylTransferases (GT) in 77 proteins; Carbohydrate Esterases (CE) in 2 proteins; Carbohydrate-Binding Modules (CBM) in 3 proteins

GH3
  IPF_1818 [CAO91190.1]
GH19
  IPF_571 (possible fragment) [CAO86853.1]
GH23
  IPF_1082 [CAO88292.1]
GH24
  IPF_2645 [CAO90923.1]
GH38
  IPF_5536 [CAO86832.1]
GH57
  IPF_3963 [CAO89601.1]
  IPF_2559 [CAO87406.1]
  IPF_3781 [CAO91406.1]
GH77
  IPF_2871 [CAO89987.1]
GH102
  IPF_2661 [CAO90709.1]
GH116
  IPF_2113 [CAO87856.1]
GT1
  IPF_4676 [CAO86703.1]
GT2
  IPF_390 [CAO88793.1]
  IPF_5391 [CAO88959.1]
  IPF_1453 [CAO86752.1]
  IPF_3454 [CAO90557.1]
  IPF_5107 [CAO89399.1]
  IPF_4862 [CAO89550.1]
  IPF_3968 [CAO89596.1]
  IPF_124 [CAO87270.1]
  IPF_5075 [CAO89872.1]
  IPF_5076 [CAO89873.1]
  IPF_4308 [CAO90603.1]
  IPF_2658 [CAO90712.1]
  IPF_4895 [CAO90017.1]
  IPF_3103 [CAO90022.1]
  IPF_2439 [CAO87511.1]
  IPF_2435 [CAO87514.1]
  IPF_542 [CAO87532.1]
  IPF_5760 [CAO90768.1]
  IPF_1012 [CAO87611.1]
  IPF_4977 [CAO87782.1]
  IPF_3744 [CAO87784.1]
  IPF_3738 [CAO91417.1]
  IPF_4294 [CAO91436.1]
  IPF_1072 [CAO88284.1]
  IPF_1115 [CAO88398.1]
  IPF_1432 [CAO88464.1]
  IPF_1429 [CAO88467.1]
  IPF_671 [CAO88520.1]
  IPF_1557 [CAO88736.1]
  IPF_1555 [CAO88738.1]
  IPF_1553 [CAO88740.1]
GT4
  IPF_2394 (fragment) [CAO87911.1]
  IPF_391 [CAO88794.1]
  IPF_6460 [CAO86491.1]
  IPF_4789 [CAO89015.1]
  IPF_3981 [CAO89025.1]
  IPF_5254 [CAO89193.1]
  IPF_2750 [CAO86886.1]
  IPF_5112 [CAO89396.1]
  IPF_4142 [CAO88049.1]
  IPF_5081 [CAO89877.1]
  IPF_4041 [CAO87371.1]
  IPF_4040 [CAO87372.1]
  IPF_4079 [CAO90625.1]
  IPF_4080 [CAO90626.1]
  IPF_2477 [CAO90677.1]
  IPF_3104 [CAO90021.1]
  IPF_358 [CAO90242.1]
  IPF_3158 [CAO88438.1]
  IPF_3560 [CAO88703.1]
  sucrose synthase (SusA;Mα-SuS;IPF_1565) [CAO88728.1]
  IPF_1564 [CAO88729.1]
  IPF_1556 [CAO88737.1]
GT5
  IPF_5358 [CAO87091.1]
  IPF_3726 [CAO91428.1]
GT9
  IPF_2988 [CAO89636.1]
  IPF_2573 (RfaQ) [CAO87393.1]
GT19
  IPF_5351 [CAO86627.1]
GT26
  IPF_2472 [CAO90672.1]
GT28
  IPF_3037 [CAO90098.1]
GT35
  IPF_2422 [CAO90109.1]
  IPF_5378 [CAO91215.1]
GT39
  IPF_2462 [CAO90662.1]
GT41
  IPF_4616 [CAO89524.1]
  IPF_2678 [CAO90694.1]
  IPF_2677 [CAO90695.1]
  IPF_2628 [CAO90941.1]
  IPF_2627 [CAO90942.1]
GT51
  IPF_2052 [CAO86635.1]
  IPF_3685 [CAO89158.1]
GTnc
  IPF_4365 [CAO89184.1]
  IPF_2519 [CAO87121.1]
  IPF_5079 [CAO89876.1]
  IPF_4047 [CAO87366.1]
  IPF_2577 [CAO87389.1]
  IPF_1431 [CAO88465.1]
CE9
  IPF_1912 [CAO88152.1]
CE11
  IPF_1301 [CAO89684.1]
CBM48+GH13
  IPF_3632 [CAO89235.1]
  IPF_1591 [CAO89343.1]
  IPF_573 [CAO86851.1]

Name of this entry: Microcystis aeruginosa PCC 7806.